Organism: Wenyingzhuangia fucanilytica CZ1127, genome GCF_001697185.1 (Bacteroidota); 1 of 6 orthologous groups of one pathway present.

- ChiX, Type X secretion system peptidoglycan hydrolase component ChiX (COG6078): AXE80_RS10895 (WP_068827193.1, 163 aa)
Not found in this genome: ChiW (COG6077), ChiY (COG6079), ChiZ (COG6080), LydA (COG6081), ZliS (COG3926)

Pathway or system: Type X secretion system.
